Adenosylcobalamin biosynthesis in Streptomyces dangxiongensis

Class: Cofactor biosynthesis. Proteins placed by automatic annotation (unreviewed entries).

Sub-pathway: cob(II)yrinate a,c-diamide from precorrin-2 (aerobic route)
Step 9 of 10: hydrogenobyrinic acid a,c-diamide synthase (glutamine-hydrolyzing) (EC 6.3.5.9). Genes: cobB (D9753_27505, A0A3G2JN90)
  hydrogenobyrinate + 2 L-glutamine + 2 ATP + 2 H2O = hydrogenobyrinate a,c-diamide + 2 L-glutamate + 2 ADP + 2 phosphate + 2 H(+) [RHEA:12544]

Sub-pathway: adenosylcobalamin from cob(II)yrinate a,c-diamide
Step 2 of 7: corrinoid adenosyltransferase (EC 2.5.1.17). Genes: D9753_11100 (A0A3G2JFZ7)
  2 cob(II)alamin + reduced [electron-transfer flavoprotein] + 2 ATP = 2 adenosylcob(III)alamin + 2 triphosphate + oxidized [electron-transfer flavoprotein] + 3 H(+) [RHEA:28671]
  2 cob(II)yrinate a,c diamide + reduced [electron-transfer flavoprotein] + 2 ATP = 2 adenosylcob(III)yrinate a,c-diamide + 2 triphosphate + oxidized [electron-transfer flavoprotein] + 3 H(+) [RHEA:11528]
Step 7 of 7: adenosylcobinamide-GDP ribazoletransferase (EC 2.7.8.26). Genes: cobS (D9753_25820, A0A3G2JPH9)
  alpha-ribazole + adenosylcob(III)inamide-GDP = adenosylcob(III)alamin + GMP + H(+) [RHEA:16049]
  alpha-ribazole 5'-phosphate + adenosylcob(III)inamide-GDP = adenosylcob(III)alamin 5'-phosphate + GMP + H(+) [RHEA:23560]

Not placed at a step:
Other members. Genes: D9753_04810 (A0A3G2JAA5), cobQ (D9753_27525, A0A3G2JHX8), D9753_27475 (A0A3G2JI26), cobJ (D9753_27480, A0A3G2JI72), cobD (D9753_27530, A0A3G2JK77), cbiE (D9753_29140, A0A3G2JPD2), cobI (D9753_27500, A0A3G2JS57)
